Regulon: Thhalv10004796m.g targets
Species: Eutrema salsugineum
Database: PlantRegMap
Method: promoter scan with the factor's binding motif, no further support

Genes with the motif in their promoter (321):
Thhalv10000134m.g, Thhalv10000222m.g, Thhalv10000242m.g, Thhalv10000384m.g, Thhalv10000645m.g, Thhalv10000649m.g, Thhalv10000963m.g, Thhalv10001090m.g, Thhalv10001173m.g, Thhalv10001290m.g, Thhalv10001507m.g, Thhalv10001544m.g, Thhalv10001621m.g, Thhalv10001651m.g, Thhalv10001699m.g, Thhalv10001702m.g, Thhalv10001714m.g, Thhalv10001798m.g, Thhalv10001837m.g, Thhalv10001903m.g, Thhalv10001904m.g, Thhalv10001939m.g, Thhalv10002005m.g, Thhalv10002030m.g, Thhalv10002069m.g,
Thhalv10002544m.g, Thhalv10002588m.g, Thhalv10002778m.g, Thhalv10002829m.g, Thhalv10003124m.g, Thhalv10003233m.g, Thhalv10003310m.g, Thhalv10003629m.g, Thhalv10003785m.g, Thhalv10003860m.g, Thhalv10003969m.g, Thhalv10004209m.g, Thhalv10004271m.g, Thhalv10004387m.g, Thhalv10004405m.g, Thhalv10004423m.g, Thhalv10004570m.g, Thhalv10004599m.g, Thhalv10004690m.g, Thhalv10004744m.g, Thhalv10004883m.g, Thhalv10004984m.g, Thhalv10005046m.g, Thhalv10005433m.g, Thhalv10005499m.g,
Thhalv10005623m.g, Thhalv10005860m.g, Thhalv10005916m.g, Thhalv10005956m.g, Thhalv10006056m.g, Thhalv10006059m.g, Thhalv10006200m.g, Thhalv10006390m.g, Thhalv10006403m.g, Thhalv10006409m.g, Thhalv10006443m.g, Thhalv10006672m.g, Thhalv10006723m.g, Thhalv10006890m.g, Thhalv10006946m.g, Thhalv10006958m.g, Thhalv10006974m.g, Thhalv10007089m.g, Thhalv10007095m.g, Thhalv10007539m.g, Thhalv10007597m.g, Thhalv10007632m.g, Thhalv10007685m.g, Thhalv10007771m.g, Thhalv10007790m.g,
Thhalv10007812m.g, Thhalv10007821m.g, Thhalv10007925m.g, Thhalv10008016m.g, Thhalv10008025m.g, Thhalv10008154m.g, Thhalv10008172m.g, Thhalv10008474m.g, Thhalv10008479m.g, Thhalv10008481m.g, Thhalv10008517m.g, Thhalv10008536m.g, Thhalv10008586m.g, Thhalv10008612m.g, Thhalv10008674m.g, Thhalv10008700m.g, Thhalv10008803m.g, Thhalv10008927m.g, Thhalv10009020m.g, Thhalv10009048m.g, Thhalv10009056m.g, Thhalv10009516m.g, Thhalv10009716m.g, Thhalv10009815m.g, Thhalv10009833m.g,
Thhalv10009837m.g, Thhalv10009872m.g, Thhalv10009878m.g, Thhalv10009937m.g, Thhalv10010014m.g, Thhalv10010028m.g, Thhalv10010051m.g, Thhalv10010106m.g, Thhalv10010114m.g, Thhalv10010203m.g, Thhalv10010235m.g, Thhalv10010313m.g, Thhalv10010357m.g, Thhalv10010410m.g, Thhalv10010610m.g, Thhalv10010715m.g, Thhalv10010747m.g, Thhalv10010750m.g, Thhalv10010801m.g, Thhalv10010861m.g, Thhalv10011051m.g, Thhalv10011139m.g, Thhalv10011192m.g, Thhalv10011411m.g, Thhalv10011494m.g,
Thhalv10011497m.g, Thhalv10011710m.g, Thhalv10011768m.g, Thhalv10011931m.g, Thhalv10012103m.g, Thhalv10012321m.g, Thhalv10012499m.g, Thhalv10012570m.g, Thhalv10012679m.g, Thhalv10012720m.g, Thhalv10012790m.g, Thhalv10012885m.g, Thhalv10012920m.g, Thhalv10012986m.g, Thhalv10013041m.g, Thhalv10013161m.g, Thhalv10013229m.g, Thhalv10013255m.g, Thhalv10013285m.g, Thhalv10013327m.g, Thhalv10013341m.g, Thhalv10013408m.g, Thhalv10013424m.g, Thhalv10013758m.g, Thhalv10013762m.g,
Thhalv10013912m.g, Thhalv10014094m.g, Thhalv10014221m.g, Thhalv10014347m.g, Thhalv10014561m.g, Thhalv10014588m.g, Thhalv10014640m.g, Thhalv10014686m.g, Thhalv10014772m.g, Thhalv10015100m.g, Thhalv10015145m.g, Thhalv10015299m.g, Thhalv10015360m.g, Thhalv10015431m.g, Thhalv10015522m.g, Thhalv10015603m.g, Thhalv10015760m.g, Thhalv10015786m.g, Thhalv10015817m.g, Thhalv10015833m.g, Thhalv10015948m.g, Thhalv10016127m.g, Thhalv10016144m.g, Thhalv10016174m.g, Thhalv10016181m.g,
Thhalv10016182m.g, Thhalv10016202m.g, Thhalv10016249m.g, Thhalv10016424m.g, Thhalv10016536m.g, Thhalv10016539m.g, Thhalv10016594m.g, Thhalv10016651m.g, Thhalv10016791m.g, Thhalv10016800m.g, Thhalv10016826m.g, Thhalv10016866m.g, Thhalv10017103m.g, Thhalv10017149m.g, Thhalv10017159m.g, Thhalv10017261m.g, Thhalv10017391m.g, Thhalv10018092m.g, Thhalv10018099m.g, Thhalv10018151m.g, Thhalv10018318m.g, Thhalv10018538m.g, Thhalv10018612m.g, Thhalv10018738m.g, Thhalv10018859m.g,
Thhalv10018894m.g, Thhalv10018976m.g, Thhalv10019032m.g, Thhalv10019058m.g, Thhalv10019372m.g, Thhalv10019441m.g, Thhalv10019498m.g, Thhalv10019540m.g, Thhalv10019584m.g, Thhalv10019785m.g, Thhalv10019885m.g, Thhalv10019977m.g, Thhalv10020048m.g, Thhalv10020301m.g, Thhalv10020449m.g, Thhalv10020671m.g, Thhalv10020721m.g, Thhalv10020789m.g, Thhalv10020869m.g, Thhalv10020942m.g, Thhalv10020989m.g, Thhalv10021002m.g, Thhalv10021042m.g, Thhalv10021081m.g, Thhalv10021228m.g,
Thhalv10021243m.g, Thhalv10021259m.g, Thhalv10021309m.g, Thhalv10021345m.g, Thhalv10021509m.g, Thhalv10021946m.g, Thhalv10022178m.g, Thhalv10022324m.g, Thhalv10022397m.g, Thhalv10022513m.g, Thhalv10022648m.g, Thhalv10022744m.g, Thhalv10022874m.g, Thhalv10022909m.g, Thhalv10023085m.g, Thhalv10023105m.g, Thhalv10023125m.g, Thhalv10023346m.g, Thhalv10023424m.g, Thhalv10023602m.g, Thhalv10023767m.g, Thhalv10023775m.g, Thhalv10023806m.g, Thhalv10023895m.g, Thhalv10023899m.g,
Thhalv10024031m.g, Thhalv10024122m.g, Thhalv10024163m.g, Thhalv10024361m.g, Thhalv10024421m.g, Thhalv10024426m.g, Thhalv10024496m.g, Thhalv10024543m.g, Thhalv10024549m.g, Thhalv10024564m.g, Thhalv10024647m.g, Thhalv10024697m.g, Thhalv10024746m.g, Thhalv10024775m.g, Thhalv10024926m.g, Thhalv10024928m.g, Thhalv10024969m.g, Thhalv10024978m.g, Thhalv10025200m.g, Thhalv10025272m.g, Thhalv10025437m.g, Thhalv10025450m.g, Thhalv10025544m.g, Thhalv10025622m.g, Thhalv10025775m.g,
Thhalv10025801m.g, Thhalv10026016m.g, Thhalv10026033m.g, Thhalv10026034m.g, Thhalv10026048m.g, Thhalv10026157m.g, Thhalv10026248m.g, Thhalv10026261m.g, Thhalv10026481m.g, Thhalv10026488m.g, Thhalv10026689m.g, Thhalv10026700m.g, Thhalv10027000m.g, Thhalv10027255m.g, Thhalv10027428m.g, Thhalv10027580m.g, Thhalv10027603m.g, Thhalv10027620m.g, Thhalv10027756m.g, Thhalv10027782m.g, Thhalv10027904m.g, Thhalv10027943m.g, Thhalv10028132m.g, Thhalv10028135m.g, Thhalv10028248m.g,
Thhalv10028315m.g, Thhalv10028339m.g, Thhalv10028354m.g, Thhalv10028377m.g, Thhalv10028514m.g, Thhalv10028538m.g, Thhalv10028635m.g, Thhalv10028682m.g, Thhalv10028728m.g, Thhalv10028761m.g, Thhalv10028811m.g, Thhalv10028853m.g, Thhalv10029064m.g, Thhalv10029088m.g, Thhalv10029114m.g, Thhalv10029123m.g, Thhalv10029124m.g, Thhalv10029155m.g, Thhalv10029285m.g, Thhalv10029307m.g, Thhalv10029328m.g
